MapMan bin: Lipid metabolism > lipid droplet-associated activities > associated factor (LDAP)
Species: Eucalyptus grandis
Database: MapMan bin assignment (PLAZA 5.0)
Identifier: 5.9.5
Parent bin: Lipid metabolism > lipid droplet-associated activities

Genes assigned to this bin (3):
- LOC104417750 (CTD small phosphatase-like protein 2)
- LOC104426748 (stress-related protein)
- LOC104432287 (REF/SRPP-like protein At3g05500)
